One subsystem of EMBL GEMs Caballeronia concitans, a genome-scale metabolic model of Caballeronia concitans: 3 reactions and 1 gene.
The model file names no subsystems; reactions are grouped by the subsystem or pathway that their identifiers have in BiGG, VMH, KEGG or MetaCyc, so a group may be only a fragment of its pathway.

1. Mannase
   H2O + Mannotetraose → D-Mannose + Mannotriose (beta-1,4)  (cytosol)
   Genes: WP_040052477.1

2. Mannase
   H2O + Mannotriose (beta-1,4) → D-Mannose + Mannobiose (beta-1,4)  (cytosol)
   Genes: WP_040052477.1

3. Mannase
   H2O + Mannobiose (beta-1,4) → 2 D-Mannose  (cytosol)
   Genes: WP_040052477.1

Subsystem: Mannan Metabolism